EMBL GEMs Alkalispirochaeta odontotermitis JC202: Amino Acid Metabolism
Organism: Alkalispirochaeta odontotermitis JC202
3 reactions and 1 gene.
The model file names no subsystems; reactions are grouped by the subsystem or pathway that their identifiers have in BiGG, VMH, KEGG or MetaCyc, so a group may be only a fragment of its pathway.

- ATP + CoA + 4-Hydroxyphenylacetate => AMP + Diphosphate + 4 Hydroxyphenylacetyl CoA C29H42N7O18P3S in the cytosol. Phenylacetate-CoA ligase (hydroxyphenylacetate) (EC 6.2.1.-), encoded by WP_037565052.1.
- ATP + CoA + Indole 3 acetate => AMP + Diphosphate + S-2-(indol-3-yl)acetyl-CoA in the cytosol. Phenylacetate-CoA ligase (indoleacetate), encoded by WP_037565052.1.
- L-Homoserine + O-Phospho-L-serine => O-Phospho-L-homoserine + L-Serine in the cytosol. Phosphoserine:homoserine phosphotransferase, no gene assigned.